Pathway: Alanine, aspartate and glutamate metabolism - Legionella longbeachae
KEGG pathway llo00250
Organism: Legionella longbeachae (Prokaryotes > Bacteria > other Gammaproteobacteria > Legionella)
The steps and any description are KEGG's general ones. This genome's genes are matched to them by orthology.
Class: Metabolism > Amino acid metabolism

GABA (gamma-Aminobutyrate) shunt (module M00027, partly present)
(1) L-Glutamate => 4-Aminobutanoate. L-Glutamate <=> 4-Aminobutanoate + CO2 (R00261, EC 4.1.1.15). Catalysed by glutamate decarboxylase: gadB (LLO_2994).
(2) 4-Aminobutanoate <=> Succinate semialdehyde. Reaction R01648 or R10178. No gene is listed for this step.
(3) Succinate semialdehyde => Succinate. Succinate semialdehyde + NAD+ + H2O <=> Succinate + NADH + H+ (R00713, EC 1.2.1.16). Catalysed by succinate-semialdehyde dehydrogenase / glutarate-semialdehyde dehydrogenase: yneI (LLO_1805). Alternatively: Succinate semialdehyde + NADP+ + H2O <=> Succinate + NADPH + H+ (R00714, EC 1.2.1.16, 1.2.1.79). Catalysed by succinate-semialdehyde dehydrogenase / glutarate-semialdehyde dehydrogenase: yneI.

Further reactions
  L-Glutamate <=> Ammonia + 2-Oxoglutarate. L-Glutamate + NAD+ + H2O <=> 2-Oxoglutarate + Ammonia + NADH + H+ (R00243, EC 1.4.1.2). Catalysed by glutamate dehydrogenase: LLO_0794, LLO_1804.
  L-Glutamate => L-Glutamine. ATP + L-Glutamate + Ammonia <=> ADP + Orthophosphate + L-Glutamine (R00253, EC 6.3.1.2). Catalysed by glutamine synthetase: LLO_1111, glnA (LLO_1450).
  L-Glutamine => Ammonia + L-Glutamate. L-Glutamine + H2O <=> L-Glutamate + Ammonia (R00256, EC 3.5.1.2, 6.3.5.5). Catalysed by glutaminase: LLO_3142; carbamoyl-phosphate synthase large subunit: carB (LLO_3088); carbamoyl-phosphate synthase small subunit: carA (LLO_2503); phosphoribosylformylglycinamidine synthase subunit PurQ / glutaminase: purQ (LLO_3276).
  L-Glutamine => Carbamoyl phosphate. 2 ATP + L-Glutamine + HCO3- + H2O <=> 2 ADP + Orthophosphate + L-Glutamate + Carbamoyl phosphate (R00575, EC 6.3.5.5). Catalysed by carbamoyl-phosphate synthase large subunit: carB; carbamoyl-phosphate synthase small subunit: carA.
  L-Glutamine => D-Glucosamine 6-phosphate. L-Glutamine + D-Fructose 6-phosphate <=> L-Glutamate + D-Glucosamine 6-phosphate (R00768, EC 2.6.1.16). Catalysed by glutamine---fructose-6-phosphate transaminase (isomerizing): glmS (LLO_0211).
  L-Glutamine => 5-Phosphoribosylamine. 5-Phosphoribosylamine + Diphosphate + L-Glutamate <=> L-Glutamine + 5-Phospho-alpha-D-ribose 1-diphosphate + H2O (R01072, EC 2.4.2.14). Catalysed by amidophosphoribosyltransferase: purF (LLO_3278).
  (S)-1-Pyrroline-5-carboxylate <=> L-Glutamate. (S)-1-Pyrroline-5-carboxylate + NAD+ + 2 H2O <=> L-Glutamate + NADH + H+ (R00707, EC 1.2.1.88). Catalysed by RHH-type transcriptional regulator, proline utilization regulon repressor / proline dehydrogenase / delta 1-pyrroline-5-carboxylate dehydrogenase: putA (LLO_1700).
  (S)-1-Pyrroline-5-carboxylate <=> L-Glutamate. (S)-1-Pyrroline-5-carboxylate + NADP+ + 2 H2O <=> L-Glutamate + NADPH + H+ (R00708, EC 1.2.1.88). Catalysed by RHH-type transcriptional regulator, proline utilization regulon repressor / proline dehydrogenase / delta 1-pyrroline-5-carboxylate dehydrogenase: putA.
  Pyruvate => L-Alanine. L-Alanine + NAD+ + H2O <=> Pyruvate + Ammonia + NADH + H+ (R00396, EC 1.4.1.1). Catalysed by alanine dehydrogenase: ald (LLO_0869).
  L-Aspartate <=> Oxaloacetate. L-Aspartate + 2-Oxoglutarate <=> Oxaloacetate + L-Glutamate (R00355, EC 2.6.1.1). Catalysed by aspartate aminotransferase: aspB (LLO_1324), LLO_3348.
  L-Aspartate => Oxaloacetate. L-Aspartate + H2O + Oxygen <=> Oxaloacetate + Ammonia + Hydrogen peroxide (R00357, EC 1.4.3.16). Catalysed by L-aspartate oxidase: nadB (LLO_2056).
  L-Aspartate => L-Asparagine. ATP + L-Aspartate + Ammonia <=> AMP + Diphosphate + L-Asparagine (R00483, EC 6.3.1.1). Catalysed by aspartate--ammonia ligase: asnA (LLO_0686).
  L-Asparagine => L-Aspartate. L-Asparagine + H2O <=> L-Aspartate + Ammonia (R00485, EC 3.5.1.1). Catalysed by L-asparaginase: asg (LLO_0188); L-asparaginase / beta-aspartyl-peptidase: iaaA (LLO_2535).
  L-Aspartate <=> D-Aspartate (R00491, EC 5.1.1.13). Catalysed by aspartate racemase: LLO_3361.
  L-Aspartate <=> L-Asparagine. ATP + L-Aspartate + L-Glutamine + H2O <=> AMP + Diphosphate + L-Asparagine + L-Glutamate (R00578, EC 6.3.5.4). Catalysed by asparagine synthase (glutamine-hydrolysing): LLO_1878, LLO_3211.
  L-Aspartate => N6-(1,2-Dicarboxyethyl)-AMP. GTP + IMP + L-Aspartate <=> GDP + Orthophosphate + N6-(1,2-Dicarboxyethyl)-AMP (R01135, EC 6.3.4.4). Catalysed by adenylosuccinate synthase: purA (LLO_2700).
  N6-(1,2-Dicarboxyethyl)-AMP => Fumarate. N6-(1,2-Dicarboxyethyl)-AMP <=> Fumarate + AMP (R01083, EC 4.3.2.2). Catalysed by adenylosuccinate lyase: purB (LLO_2055).
  L-Aspartate => N-Carbamoyl-L-aspartate. Carbamoyl phosphate + L-Aspartate <=> Orthophosphate + N-Carbamoyl-L-aspartate (R01397, EC 2.1.3.2). Catalysed by aspartate carbamoyltransferase catalytic subunit: pyrB (LLO_2738).
  L-Aspartate => N-(L-Arginino)succinate. ATP + L-Citrulline + L-Aspartate <=> AMP + Diphosphate + N-(L-Arginino)succinate (R01954, EC 6.3.4.5). Catalysed by argininosuccinate synthase: argG (LLO_2277).
  N-(L-Arginino)succinate => Fumarate. N-(L-Arginino)succinate <=> Fumarate + L-Arginine (R01086, EC 4.3.2.1). Catalysed by argininosuccinate lyase: argH (LLO_2276).
